A KEGG organism pathway
Organism: Stenotrophomonas rhizophila (Prokaryotes > Bacteria > other Gammaproteobacteria > Stenotrophomonas)
Projected from a reference pathway through KEGG orthologs, so not all of it need apply to this organism.

Interactions and regulation (reference wiring, genes placed by orthology):
Key: -> activation, -| inhibition, => induced expression, =| repressed expression, --- binding, -+- dissociation, ..> indirect effect, -/- lost interaction, ... state change.
BAY15_0859 [MMAB] -> Cob(II)alamin (binding/association)

Genes:
BAY15_0859: ATP--cobalamin adenosyltransferase [K00798; EC 2.5.1.17]
BAY15_2358: 5-methyltetrahydrofolate--homocysteine methyltransferase [K00548; EC 2.1.1.13]
BAY15_2359: 5-methyltetrahydrofolate--homocysteine methyltransferase [K00548; EC 2.1.1.13]

This pathway is Cobalamin transport and metabolism - Stenotrophomonas rhizophila.
KEGG pathway srh04980
Class: Organismal Systems > Digestive system
